superpathway of polyamine biosynthesis II

Organism: Sorghum bicolor
Source: SorghumBicolorCyc table of 20230103 (computationally predicted pathway/genome database)

Identifier: POLYAMINSYN3-PWY
Synonyms: polyamn
Pathway class: Amide, Amidine, Amine, and Polyamine Biosynthesis
Sub-pathways: spermidine biosynthesis I; putrescine biosynthesis III; putrescine biosynthesis II
Evidence in the reference record: computational

Summary (from the reference record of this pathway):
The polyamines (the most common of which are putrescine, spermidine, and spermine) are a group of positively charged organic polycations that are involved in many biological processes, including binding to nucleic acids, stabilizing membranes, and stimulating several enzymes [PMID 3157043, 4873311, 1409623, 2185470]. While it is clear that polyamines are essential for normal cell growth, we still do not fully understand their specific molecular functions in vivo [PMID 3157043]. putrescine and spermidine are found in all life forms, and spermine is found mostly in eukaryotes. In plants, the biosynthesis of polyamines proceeds through N-carbamoylputrescine. The enzyme involved in reaction from N-carbamoylputrescine to putrescine has recently been described [PMID 12435743].

Reactions in order:
[putrescine biosynthesis II]
1. L-arginine + H+ => agmatine + CO2 (EC 4.1.1.19; ARGDECARBOX-RXN; location: periplasm (sensu Gram-negative Bacteria), cytosol)
   enzyme: arginine decarboxylase, biosynthetic, encoded by Sobic.010G021800, Sobic.001G013900
2. H2O + agmatine => ammonium + N-carbamoylputrescine (EC 3.5.3.12; AGMATINE-DEIMINASE-RXN)
   enzyme: agmatine deaminase, encoded by Sobic.006G111700
3. 2 H+ + N-carbamoylputrescine + H2O => putrescine + CO2 + ammonium (EC 3.5.1.53; N-CARBAMOYLPUTRESCINE-AMIDASE-RXN)
   enzyme: N-carbamoylputrescine amidohydrolase, encoded by Sobic.004G166500
[putrescine biosynthesis III]
4. H2O + L-arginine => urea + L-ornithine (EC 3.5.3.1; ARGINASE-RXN)
   enzyme: arginase, encoded by Sobic.006G004500
5. L-ornithine + H+ => putrescine + CO2 (EC 4.1.1.17; ORNDECARBOX-RXN)
   enzyme: ornithine decarboxylase, encoded by Sobic.005G156000, Sobic.004G319100, Sobic.002G282800, Sobic.002G302100, Sobic.002G282900, Sobic.002G284000
[spermidine biosynthesis I]
6. S-adenosyl-L-methionine + H+ => S-adenosyl 3-(methylsulfanyl)propylamine + CO2 (EC 4.1.1.50; SAMDECARB-RXN)
   enzyme: S-adenosylmethionine decarboxylase, encoded by Sobic.008G125801, Sobic.004G211900, Sobic.006G135600, Sobic.002G206700
7. putrescine + S-adenosyl 3-(methylsulfanyl)propylamine => H+ + spermidine + S-methyl-5'-thioadenosine (EC 2.5.1.16; SPERMIDINESYN-RXN)
   enzyme: spermidine synthase, encoded by Sobic.004G016000, Sobic.004G113100, Sobic.002G113800
8. spermidine + S-adenosyl 3-(methylsulfanyl)propylamine => H+ + spermine + S-methyl-5'-thioadenosine (EC 2.5.1.22; SPERMINE-SYNTHASE-RXN)
   enzyme: spermine synthase, encoded by Sobic.010G153900, Sobic.004G016000, Sobic.004G113100

Genes (19): Sobic.010G021800, Sobic.001G013900, Sobic.006G111700, Sobic.004G166500, Sobic.006G004500, Sobic.005G156000, Sobic.004G319100, Sobic.002G282800, Sobic.002G302100, Sobic.002G282900, Sobic.002G284000, Sobic.008G125801, Sobic.004G211900, Sobic.006G135600, Sobic.002G206700, Sobic.004G016000, Sobic.004G113100, Sobic.002G113800, Sobic.010G153900
